Organism: Gluconacetobacter tumulicola. Proteins placed by automatic annotation (unreviewed entries).

Sub-pathway: betaine aldehyde from choline (cytochrome c reductase route)
Step 1 of 1: choline dehydrogenase (EC 1.1.99.1). Genes: betA (HLH29_01880, A0A7W4P8G2)
  choline + A = betaine aldehyde + AH2 [RHEA:17433]

Sub-pathway: betaine from betaine aldehyde
Step 1 of 1: betaine-aldehyde dehydrogenase (EC 1.2.1.8). Genes: betB (HLH29_01885, A0A7W4JB04)
  betaine aldehyde + NAD(+) + H2O = glycine betaine + NADH + 2 H(+) [RHEA:15305]
  betaine aldehyde + NADP(+) + H2O = glycine betaine + NADPH + 2 H(+) [RHEA:30067]

Pathway: betaine biosynthesis via choline pathway (amine and polyamine biosynthesis) in Gluconacetobacter tumulicola.
